Organism: Clostridium gasigenes. Proteins placed by automatic annotation (unreviewed entries).

Member: N-acetylmuramic acid 6-phosphate etherase (EC 4.2.1.126). Genes: murQ (SAMN04488529_102120, A0A1H0PXZ2)
  N-acetyl-D-muramate 6-phosphate + H2O = N-acetyl-D-glucosamine 6-phosphate + (R)-lactate [RHEA:26410]

Pathway: N-acetylmuramate degradation (amino-sugar metabolism) in Clostridium gasigenes.
